Glutamine biosynthesis in Candidatus Fermentimicrarchaeum limneticum

Genome GCA_013426015.1 (Other_Archaea); 1 of 6 orthologous groups present.

- GdhA, Glutamate dehydrogenase (COG0334; EC 1.4.1.2;EC 1.4.1.4): Sv326_1037 (QLJ53212.1, 365 aa)
  L-glutamate + NAD(+) + H2O = 2-oxoglutarate + NH4(+) + NADH + H(+); L-glutamate + NADP(+) + H2O = 2-oxoglutarate + NH4(+) + NADPH + H(+)
Not found in this genome: GlnA (COG0174), GltB1 (COG0067), GltB2 (COG0069), GltB3 (COG0070), GltD (COG0493)
